Organism: Chionoecetes opilio. Proteins placed by automatic annotation (unreviewed entries).

Member: protein xylosyltransferase (EC 2.4.2.26). Genes: XYLT1 (GWK47_037843, A0A8J4YLE7)
  L-seryl-[protein] + UDP-alpha-D-xylose = 3-O-(beta-D-xylosyl)-L-seryl-[protein] + UDP + H(+) [RHEA:50192]

Pathway: chondroitin sulfate biosynthesis (glycan metabolism) in Chionoecetes opilio.
